Clusters of the STRING functional association network
Organism: Aegilops tauschii

AP-type membrane coat adaptor complex, and Cereal seed allergen/grain softness/trypsin and alpha-amylase inhibitor: A0A452YUB5 (Uncharacterized protein); A0A452YUF0 (Adaptin_N domain-containing protein); A0A452Z040 (MHD domain-containing protein); A0A452ZQN3 (MHD domain-containing protein); A0A452ZV72 (Uncharacterized protein); A0A453B2I1 (MHD domain-containing protein); A0A453BL26 (Uncharacterized protein); A0A453BS50 (Uncharacterized protein); A0A453F328 (Beta-adaptin-like protein); A0A453GAG6 (AP-4 complex subunit epsilon); A0A453GUS3 (Uncharacterized protein); A0A453GW20 (AP-3 complex subunit beta); A0A453IKN7 (AP complex subunit sigma); A0A453IN69 (AAI domain-containing protein); A0A453K108 (MHD domain-containing protein); A0A453LZI1 (Clat_adaptor_s domain-containing protein); A0A453N9Y2 (Clat_adaptor_s domain-containing protein); A0A453PAD9 (AAI domain-containing protein); A0A453QUT9 (AP-1 complex subunit gamma); A0A453RKH0 (Uncharacterized protein)
AP-type membrane coat adaptor complex, and Ribosomal L27 protein: A0A452YUB5 (Uncharacterized protein); A0A452ZQN3 (MHD domain-containing protein); A0A452ZV72 (Uncharacterized protein); A0A453B2I1 (MHD domain-containing protein); A0A453BS50 (Uncharacterized protein); A0A453F328 (Beta-adaptin-like protein); A0A453GAG6 (AP-4 complex subunit epsilon); A0A453IN69 (AAI domain-containing protein); A0A453LZI1 (Clat_adaptor_s domain-containing protein); A0A453N9Y2 (Clat_adaptor_s domain-containing protein); A0A453PAD9 (AAI domain-containing protein); A0A453QUT9 (AP-1 complex subunit gamma); A0A453RKH0 (Uncharacterized protein)
AP-1 adaptor complex, and Ribosomal L27 protein: A0A452ZQN3 (MHD domain-containing protein); A0A453BS50 (Uncharacterized protein); A0A453IN69 (AAI domain-containing protein); A0A453LZI1 (Clat_adaptor_s domain-containing protein); A0A453QUT9 (AP-1 complex subunit gamma)
AP-4 adaptor complex, and AP-1/2/4 complex subunit beta: A0A453B2I1 (MHD domain-containing protein); A0A453F328 (Beta-adaptin-like protein); A0A453GAG6 (AP-4 complex subunit epsilon); A0A453N9Y2 (Clat_adaptor_s domain-containing protein); A0A453PAD9 (AAI domain-containing protein)
Glycosyl-hydrolase family 116, N-terminal, and Clathrin adaptor, mu subunit, conserved site: A0A452YDU3 (Non-lysosomal glucosylceramidase); A0A452YW73 (Uncharacterized protein); A0A452ZDW1 (Uncharacterized protein); A0A453FA73 (MHD domain-containing protein); A0A453FQA9 (Uncharacterized protein)
Mixed, incl. Photosynthesis system II assembly factor YCF48, and Vesicle uncoating: A0A453CRG1 (PSII_BNR domain-containing protein); A0A453HUZ1 (Xyloglucan endotransglucosylase/hydrolase); A0A453L5Y5 (DUF547 domain-containing protein); A0A453L9U0 (DUF608 domain-containing protein); A0A453SWF6 (Uncharacterized protein)
Mixed, incl. Vps5 C terminal like, and Photosynthesis system II assembly factor YCF48: A0A452YWM2 (PX domain-containing protein); A0A453B6Q0 (Glycosyltransferase); A0A453IKF0 (Uncharacterized protein); A0A453S2R3 (Non-lysosomal glucosylceramidase); A0A453TD52 (PSII_BNR domain-containing protein)
Mixed, incl. Zn_pept, and ANTH domain: A0A453AL66 (Glyco_hydr_116N domain-containing protein); A0A453FYY1 (Uncharacterized protein); A0A453HGK3 (Uncharacterized protein); A0A453INL7 (AAI domain-containing protein); A0A453QMF5 (Uncharacterized protein)
Mixed, incl. Bacterial Fmu (Sun)/eukaryotic nucleolar NOL1/Nop2p, conserved site, and Class A/1 (Rhodopsin-like receptors): A0A452YC82 (Uncharacterized protein); A0A453J564 (DEAD-box ATP-dependent RNA helicase 29); A0A453LQ77 (Uncharacterized protein); A0A453M478 (Uncharacterized protein); A0A453PGB0 (SAM_MT_RSMB_NOP domain-containing protein)
Clathrin binding, and ADP-ribosylation factor GTPase-activating protein AGD14-like: A0A452XN80 (ENTH domain-containing protein); A0A452XRR7 (ENTH domain-containing protein); A0A452XYD8 (Uncharacterized protein); A0A452Z642 (ENTH domain-containing protein); A0A452ZRJ0 (ENTH domain-containing protein); A0A452ZXG7 (B2-adapt-app_C domain-containing protein); A0A453A8K9 (MHD domain-containing protein); A0A453CUX1 (ENTH domain-containing protein); A0A453D1A6 (Non-specific lipid-transfer protein); A0A453E7U1 (Uncharacterized protein); A0A453EL72 (Uncharacterized protein); A0A453F1K2 (DUF1681 domain-containing protein); A0A453FBA1 (ENTH domain-containing protein); A0A453FS87 (Arf-GAP domain-containing protein); A0A453FWG6 (ENTH domain-containing protein); A0A453HS80 (Clathrin heavy chain); A0A453I3A3 (Beta-adaptin-like protein); A0A453I6M6 (Arf-GAP domain-containing protein); A0A453IDV3 (ENTH domain-containing protein); A0A453J248 (Uncharacterized protein); A0A453JD61 (AP-2 complex subunit alpha); A0A453K5C8 (AP complex subunit sigma); A0A453KEG4 (Clathrin heavy chain); A0A453KJ66 (Protein kinase domain-containing protein); A0A453L0I5 (Uncharacterized protein); A0A453LAR2 (ENTH domain-containing protein); A0A453LGY3 (Uncharacterized protein); A0A453MCS8 (Uncharacterized protein); A0A453NJ31 (ENTH domain-containing protein); A0A453NQ61 (Arf-GAP domain-containing protein); A0A453NZD0 (Protein kinase domain-containing protein); A0A453PAX7 (MHD domain-containing protein); A0A453PH65 (Rhodanese domain-containing protein); A0A453PYL8 (ENTH domain-containing protein); A0A453PYU5 (AP-1 complex subunit gamma); A0A453PZM0 (ENTH domain-containing protein); A0A453QW74 (ENTH domain-containing protein); A0A453QXF9 (Uncharacterized protein); A0A453S2P7 (Uncharacterized protein); A0A453SP16 (ENTH domain-containing protein); A0A453T1Y6 (ENTH domain-containing protein); A0A453TC04 (Uncharacterized protein)
Clathrin binding, and ADP-ribosylation factor GTPase-activating protein AGD14-like: A0A452XN80 (ENTH domain-containing protein); A0A452XRR7 (ENTH domain-containing protein); A0A452XYD8 (Uncharacterized protein); A0A452Z642 (ENTH domain-containing protein); A0A452ZXG7 (B2-adapt-app_C domain-containing protein); A0A453A8K9 (MHD domain-containing protein); A0A453CUX1 (ENTH domain-containing protein); A0A453D1A6 (Non-specific lipid-transfer protein); A0A453E7U1 (Uncharacterized protein); A0A453EL72 (Uncharacterized protein); A0A453F1K2 (DUF1681 domain-containing protein); A0A453FBA1 (ENTH domain-containing protein); A0A453FS87 (Arf-GAP domain-containing protein); A0A453FWG6 (ENTH domain-containing protein); A0A453HS80 (Clathrin heavy chain); A0A453I3A3 (Beta-adaptin-like protein); A0A453I6M6 (Arf-GAP domain-containing protein); A0A453IDV3 (ENTH domain-containing protein); A0A453J248 (Uncharacterized protein); A0A453JD61 (AP-2 complex subunit alpha); A0A453K5C8 (AP complex subunit sigma); A0A453KEG4 (Clathrin heavy chain); A0A453KJ66 (Protein kinase domain-containing protein); A0A453L0I5 (Uncharacterized protein); A0A453LAR2 (ENTH domain-containing protein); A0A453MCS8 (Uncharacterized protein); A0A453NJ31 (ENTH domain-containing protein); A0A453NQ61 (Arf-GAP domain-containing protein); A0A453NZD0 (Protein kinase domain-containing protein); A0A453PAX7 (MHD domain-containing protein); A0A453PH65 (Rhodanese domain-containing protein); A0A453PYL8 (ENTH domain-containing protein); A0A453PYU5 (AP-1 complex subunit gamma); A0A453PZM0 (ENTH domain-containing protein); A0A453QXF9 (Uncharacterized protein); A0A453S2P7 (Uncharacterized protein); A0A453TC04 (Uncharacterized protein)
Clathrin coat, and Clathrin coat assembly protein AP180-like: A0A452XRR7 (ENTH domain-containing protein); A0A452XYD8 (Uncharacterized protein); A0A452Z642 (ENTH domain-containing protein); A0A452ZXG7 (B2-adapt-app_C domain-containing protein); A0A453A8K9 (MHD domain-containing protein); A0A453CUX1 (ENTH domain-containing protein); A0A453D1A6 (Non-specific lipid-transfer protein); A0A453E7U1 (Uncharacterized protein); A0A453EL72 (Uncharacterized protein); A0A453F1K2 (DUF1681 domain-containing protein); A0A453FBA1 (ENTH domain-containing protein); A0A453FWG6 (ENTH domain-containing protein); A0A453HS80 (Clathrin heavy chain); A0A453I3A3 (Beta-adaptin-like protein); A0A453I6M6 (Arf-GAP domain-containing protein); A0A453IDV3 (ENTH domain-containing protein); A0A453J248 (Uncharacterized protein); A0A453JD61 (AP-2 complex subunit alpha); A0A453K5C8 (AP complex subunit sigma); A0A453KEG4 (Clathrin heavy chain); A0A453KJ66 (Protein kinase domain-containing protein); A0A453L0I5 (Uncharacterized protein); A0A453LAR2 (ENTH domain-containing protein); A0A453MCS8 (Uncharacterized protein); A0A453NZD0 (Protein kinase domain-containing protein); A0A453PAX7 (MHD domain-containing protein); A0A453PH65 (Rhodanese domain-containing protein); A0A453PYU5 (AP-1 complex subunit gamma); A0A453PZM0 (ENTH domain-containing protein); A0A453QXF9 (Uncharacterized protein); A0A453S2P7 (Uncharacterized protein); A0A453TC04 (Uncharacterized protein)
Clathrin coat, and EH domain: A0A452XRR7 (ENTH domain-containing protein); A0A452XYD8 (Uncharacterized protein); A0A452ZXG7 (B2-adapt-app_C domain-containing protein); A0A453A8K9 (MHD domain-containing protein); A0A453CUX1 (ENTH domain-containing protein); A0A453E7U1 (Uncharacterized protein); A0A453EL72 (Uncharacterized protein); A0A453F1K2 (DUF1681 domain-containing protein); A0A453FWG6 (ENTH domain-containing protein); A0A453HS80 (Clathrin heavy chain); A0A453I3A3 (Beta-adaptin-like protein); A0A453J248 (Uncharacterized protein); A0A453JD61 (AP-2 complex subunit alpha); A0A453K5C8 (AP complex subunit sigma); A0A453KEG4 (Clathrin heavy chain); A0A453L0I5 (Uncharacterized protein); A0A453LAR2 (ENTH domain-containing protein); A0A453MCS8 (Uncharacterized protein); A0A453NZD0 (Protein kinase domain-containing protein); A0A453PAX7 (MHD domain-containing protein); A0A453PH65 (Rhodanese domain-containing protein); A0A453PYU5 (AP-1 complex subunit gamma); A0A453PZM0 (ENTH domain-containing protein); A0A453S2P7 (Uncharacterized protein); A0A453TC04 (Uncharacterized protein)
Clathrin coat, and Eps15 homology domain: A0A452ZXG7 (B2-adapt-app_C domain-containing protein); A0A453CUX1 (ENTH domain-containing protein); A0A453F1K2 (DUF1681 domain-containing protein); A0A453I3A3 (Beta-adaptin-like protein); A0A453J248 (Uncharacterized protein); A0A453JD61 (AP-2 complex subunit alpha); A0A453K5C8 (AP complex subunit sigma); A0A453KEG4 (Clathrin heavy chain); A0A453NZD0 (Protein kinase domain-containing protein); A0A453PAX7 (MHD domain-containing protein); A0A453PYU5 (AP-1 complex subunit gamma); A0A453PZM0 (ENTH domain-containing protein); A0A453TC04 (Uncharacterized protein)
LDL clearance, and AP-1/2/4 complex subunit beta: A0A453F1K2 (DUF1681 domain-containing protein); A0A453I3A3 (Beta-adaptin-like protein); A0A453JD61 (AP-2 complex subunit alpha); A0A453K5C8 (AP complex subunit sigma); A0A453PAX7 (MHD domain-containing protein)
Clathrin coat of trans-Golgi network vesicle, and Eps15 homology domain: A0A452ZXG7 (B2-adapt-app_C domain-containing protein); A0A453KEG4 (Clathrin heavy chain); A0A453PYU5 (AP-1 complex subunit gamma); A0A453PZM0 (ENTH domain-containing protein); A0A453TC04 (Uncharacterized protein)
Mixed, incl. LDL clearance, and ENTH domain: A0A452XRR7 (ENTH domain-containing protein); A0A452XYD8 (Uncharacterized protein); A0A453A8K9 (MHD domain-containing protein); A0A453E7U1 (Uncharacterized protein); A0A453EL72 (Uncharacterized protein); A0A453FWG6 (ENTH domain-containing protein); A0A453HS80 (Clathrin heavy chain); A0A453L0I5 (Uncharacterized protein); A0A453MCS8 (Uncharacterized protein); A0A453PH65 (Rhodanese domain-containing protein); A0A453S2P7 (Uncharacterized protein)
ENTH domain, and Clathrin-H-link: A0A452XRR7 (ENTH domain-containing protein); A0A453FWG6 (ENTH domain-containing protein); A0A453HS80 (Clathrin heavy chain); A0A453MCS8 (Uncharacterized protein); A0A453S2P7 (Uncharacterized protein)
LDL clearance, and Ribosomal L27 protein: A0A452XYD8 (Uncharacterized protein); A0A453A8K9 (MHD domain-containing protein); A0A453E7U1 (Uncharacterized protein); A0A453EL72 (Uncharacterized protein); A0A453PH65 (Rhodanese domain-containing protein)
Mixed, incl. Peptidase M48, and RWP-RK domain: A0A452XHL0 (Uncharacterized protein); A0A452XY66 (Uncharacterized protein); A0A452Z106 (G domain-containing protein); A0A452Z2S3 (Uncharacterized protein); A0A452Z5R7 (Uncharacterized protein); A0A453BBX0 (Peptidase_M48 domain-containing protein); A0A453BHP1 (Uncharacterized protein); A0A453BUM0 (Uncharacterized protein); A0A453CJ38 (Uncharacterized protein); A0A453CJH6 (Uncharacterized protein); A0A453CMH3 (RWP-RK domain-containing protein); A0A453CMH5 (RWP-RK domain-containing protein); A0A453D199 (RNase H domain-containing protein); A0A453DNP3 (Uncharacterized protein); A0A453EJI1 (Uncharacterized protein); A0A453ELA8 (RWP-RK domain-containing protein); A0A453F4K7 (Uncharacterized protein); A0A453FEB9 (Dynamin-type G domain-containing protein); A0A453GC98 (Uncharacterized protein); A0A453I882 (Uncharacterized protein); A0A453IUJ9 (Mitochondrial fission 1 protein); A0A453JUW9 (Uncharacterized protein); A0A453K6H4 (Dynamin-type G domain-containing protein); A0A453MEL6 (Peptidase_M48 domain-containing protein); A0A453MEP0 (Peptidase_M48 domain-containing protein); A0A453MS16 (Peptidase_M48 domain-containing protein); A0A453MS68 (Uncharacterized protein); A0A453MS72 (Peptidase_M48 domain-containing protein); A0A453MS94 (Peptidase_M48 domain-containing protein); A0A453N803 (Uncharacterized protein); A0A453PIG7 (Peptidase_M48 domain-containing protein); A0A453PII7 (Peptidase_M48 domain-containing protein); A0A453PZN3 (Uncharacterized protein); A0A453Q433 (Peptidase_M48 domain-containing protein); A0A453Q4G2 (Peptidase_M48 domain-containing protein); A0A453QKZ7 (Uncharacterized protein); A0A453S5W1 (VQ domain-containing protein); A0A453SK72 (Uncharacterized protein)
Mixed, incl. Peptidase family M48, and RWP-RK domain: A0A452XHL0 (Uncharacterized protein); A0A452XY66 (Uncharacterized protein); A0A452Z106 (G domain-containing protein); A0A452Z2S3 (Uncharacterized protein); A0A453BHP1 (Uncharacterized protein); A0A453BUM0 (Uncharacterized protein); A0A453CJH6 (Uncharacterized protein); A0A453CMH3 (RWP-RK domain-containing protein); A0A453CMH5 (RWP-RK domain-containing protein); A0A453DNP3 (Uncharacterized protein); A0A453EJI1 (Uncharacterized protein); A0A453ELA8 (RWP-RK domain-containing protein); A0A453F4K7 (Uncharacterized protein); A0A453FEB9 (Dynamin-type G domain-containing protein); A0A453GC98 (Uncharacterized protein); A0A453IUJ9 (Mitochondrial fission 1 protein); A0A453JUW9 (Uncharacterized protein); A0A453K6H4 (Dynamin-type G domain-containing protein); A0A453MEL6 (Peptidase_M48 domain-containing protein); A0A453MEP0 (Peptidase_M48 domain-containing protein); A0A453MS16 (Peptidase_M48 domain-containing protein); A0A453MS68 (Uncharacterized protein); A0A453MS72 (Peptidase_M48 domain-containing protein); A0A453MS94 (Peptidase_M48 domain-containing protein); A0A453N803 (Uncharacterized protein); A0A453PIG7 (Peptidase_M48 domain-containing protein); A0A453PII7 (Peptidase_M48 domain-containing protein); A0A453Q433 (Peptidase_M48 domain-containing protein); A0A453Q4G2 (Peptidase_M48 domain-containing protein); A0A453QKZ7 (Uncharacterized protein); A0A453S5W1 (VQ domain-containing protein); A0A453SK72 (Uncharacterized protein)
Mixed, incl. Peptidase family M48, and Peroxisome fission: A0A452XY66 (Uncharacterized protein); A0A452Z106 (G domain-containing protein); A0A452Z2S3 (Uncharacterized protein); A0A453BHP1 (Uncharacterized protein); A0A453BUM0 (Uncharacterized protein); A0A453CJH6 (Uncharacterized protein); A0A453CMH3 (RWP-RK domain-containing protein); A0A453CMH5 (RWP-RK domain-containing protein); A0A453DNP3 (Uncharacterized protein); A0A453FEB9 (Dynamin-type G domain-containing protein); A0A453GC98 (Uncharacterized protein); A0A453IUJ9 (Mitochondrial fission 1 protein); A0A453JUW9 (Uncharacterized protein); A0A453K6H4 (Dynamin-type G domain-containing protein); A0A453MS16 (Peptidase_M48 domain-containing protein); A0A453MS68 (Uncharacterized protein); A0A453MS72 (Peptidase_M48 domain-containing protein); A0A453MS94 (Peptidase_M48 domain-containing protein); A0A453N803 (Uncharacterized protein); A0A453PIG7 (Peptidase_M48 domain-containing protein); A0A453PII7 (Peptidase_M48 domain-containing protein); A0A453Q433 (Peptidase_M48 domain-containing protein); A0A453Q4G2 (Peptidase_M48 domain-containing protein); A0A453QKZ7 (Uncharacterized protein); A0A453S5W1 (VQ domain-containing protein); A0A453SK72 (Uncharacterized protein)
Mixed, incl. Peroxisome fission, and Peptidase family M48: A0A452XY66 (Uncharacterized protein); A0A452Z106 (G domain-containing protein); A0A452Z2S3 (Uncharacterized protein); A0A453BHP1 (Uncharacterized protein); A0A453BUM0 (Uncharacterized protein); A0A453CJH6 (Uncharacterized protein); A0A453DNP3 (Uncharacterized protein); A0A453FEB9 (Dynamin-type G domain-containing protein); A0A453GC98 (Uncharacterized protein); A0A453IUJ9 (Mitochondrial fission 1 protein); A0A453JUW9 (Uncharacterized protein); A0A453K6H4 (Dynamin-type G domain-containing protein); A0A453MS16 (Peptidase_M48 domain-containing protein); A0A453MS68 (Uncharacterized protein); A0A453PII7 (Peptidase_M48 domain-containing protein); A0A453Q433 (Peptidase_M48 domain-containing protein); A0A453QKZ7 (Uncharacterized protein); A0A453S5W1 (VQ domain-containing protein)
Mixed, incl. Peroxisome fission, and Bap31/Bap29 transmembrane region: A0A452XY66 (Uncharacterized protein); A0A452Z106 (G domain-containing protein); A0A452Z2S3 (Uncharacterized protein); A0A453BUM0 (Uncharacterized protein); A0A453FEB9 (Dynamin-type G domain-containing protein); A0A453GC98 (Uncharacterized protein); A0A453IUJ9 (Mitochondrial fission 1 protein); A0A453JUW9 (Uncharacterized protein); A0A453K6H4 (Dynamin-type G domain-containing protein); A0A453MS16 (Peptidase_M48 domain-containing protein); A0A453PII7 (Peptidase_M48 domain-containing protein); A0A453QKZ7 (Uncharacterized protein)
Peroxisome fission, and Bap31/Bap29 transmembrane region: A0A452XY66 (Uncharacterized protein); A0A452Z106 (G domain-containing protein); A0A452Z2S3 (Uncharacterized protein); A0A453BUM0 (Uncharacterized protein); A0A453IUJ9 (Mitochondrial fission 1 protein); A0A453K6H4 (Dynamin-type G domain-containing protein)
Preribosome, large subunit precursor, and GTP-binding protein, orthogonal bundle domain superfamily: A0A452YEF8 (Uncharacterized protein); A0A452YYH3 (Uncharacterized protein); A0A452ZVB1 (Uncharacterized protein); A0A453AEY8 (Uncharacterized protein); A0A453AMG6 (CP-type G domain-containing protein); A0A453AQE3 (Uncharacterized protein); A0A453B5J6 (RRM domain-containing protein); A0A453BG64 (UPF0113_N domain-containing protein); A0A453CXI9 (Brix domain-containing protein); A0A453H5B5 (Pescadillo homolog); A0A453KEF7 (Ribosome assembly factor mrt4); A0A453NN52 (Nuclear/nucleolar GTPase 2); A0A453Q892 (Uncharacterized protein); A0A453QU82 (Uncharacterized protein); A0A453SF91 (Uncharacterized protein); A0A453T775 (Protein MAK16 homolog)
Protein NLP, and Eukaryotic porin: A0A452XPX7 (Uncharacterized protein); A0A453HG81 (Uncharacterized protein); A0A453JJ12 (Peptidase_M48 domain-containing protein); A0A453MBK9 (BED-type domain-containing protein); A0A453R259 (Uncharacterized protein)
Protein farnesylation, and CAAX-box protein maturation: A0A452YXH5 (Uncharacterized protein); A0A453A777 (Peptidase_M48 domain-containing protein); A0A453FG38 (Protein farnesyltransferase subunit beta); A0A453LB16 (Uncharacterized protein); A0A453PA95 (CAAX prenyl protease)
Mixed, incl. PeBoW complex, and GTP-binding protein, orthogonal bundle domain superfamily: A0A452YYH3 (Uncharacterized protein); A0A452ZVB1 (Uncharacterized protein); A0A453AMG6 (CP-type G domain-containing protein); A0A453AQE3 (Uncharacterized protein); A0A453BG64 (UPF0113_N domain-containing protein); A0A453CXI9 (Brix domain-containing protein); A0A453H5B5 (Pescadillo homolog); A0A453KEF7 (Ribosome assembly factor mrt4); A0A453NN52 (Nuclear/nucleolar GTPase 2); A0A453Q892 (Uncharacterized protein); A0A453QU82 (Uncharacterized protein)
Synthesis of PIPs at the plasma membrane, and Inositol polyphosphate-related phosphatase: A0A452XKX0 (SAC domain-containing protein); A0A452XPA8 (IPPc domain-containing protein); A0A452XUS4 (Phosphoinositide phospholipase C); A0A452Y8M6 (Uncharacterized protein); A0A452ZNV8 (IPPc domain-containing protein); A0A452ZR48 (Uncharacterized protein); A0A452ZX50 (SAC domain-containing protein); A0A453A7T2 (Peptidyl-prolyl cis-trans isomerase); A0A453AJB9 (Phosphoinositide phospholipase C); A0A453AN48 (Uncharacterized protein); A0A453AU49 (Phosphatidylinositol 4-phosphate 5-kinase); A0A453C629 (Uncharacterized protein); A0A453D1J0 (Phosphatidylinositol 4-phosphate 5-kinase); A0A453D488 (Peptidyl-prolyl cis-trans isomerase); A0A453DC64 (PI3K/PI4K domain-containing protein); A0A453DCV6 (Uncharacterized protein); A0A453DPJ7 (Uncharacterized protein); A0A453E2M1 (G-patch domain-containing protein); A0A453E813 (IPPc domain-containing protein); A0A453EQ98 (PI3K/PI4K domain-containing protein); A0A453EZR9 (LRRNT_2 domain-containing protein); A0A453F7T6 (IPPc domain-containing protein); A0A453FSG9 (IPPc domain-containing protein); A0A453H5N4 (Phosphatidylinositol 4-phosphate 5-kinase); A0A453H6A2 (Phosphatidylinositol 4-phosphate 5-kinase); A0A453H795 (Uncharacterized protein); A0A453HKP7 (Uncharacterized protein); A0A453HRJ9 (Phosphatidylinositol 4-phosphate 5-kinase); A0A453I0F2 (Phosphatidylinositol 4-phosphate 5-kinase); A0A453I0S8 (PIPK domain-containing protein); A0A453IB59 (SAC domain-containing protein); A0A453IB91 (Phosphoinositide phospholipase C); A0A453IG68 (PIPK domain-containing protein); A0A453IHQ4 (IPPc domain-containing protein); A0A453IJY2 (IPPc domain-containing protein); A0A453IVB0 (Uncharacterized protein); A0A453JF53 (PIPK domain-containing protein); A0A453K665 (Uncharacterized protein); A0A453KAK3 (Phosphatidylinositol 4-phosphate 5-kinase); A0A453KRY7 (IPPc domain-containing protein); A0A453L1P9 (PI3K/PI4K domain-containing protein); A0A453L6U1 (IPPc domain-containing protein); A0A453M1L0 (IPPc domain-containing protein); A0A453PJE1 (IPPc domain-containing protein); A0A453Q4R2 (Phosphatidylinositol 4-phosphate 5-kinase); A0A453RAT7 (PIPK domain-containing protein); A0A453RBJ4 (PI3K/PI4K domain-containing protein); A0A453RLI6 (IPPc domain-containing protein); A0A453SR03 (Inositol polyphosphate multikinase); A0A453TEI5 (PIPK domain-containing protein); A0A453TF13 (PIPK domain-containing protein)
Inositol phosphate metabolism: A0A452XKX0 (SAC domain-containing protein); A0A452XUS4 (Phosphoinositide phospholipase C); A0A452Y8M6 (Uncharacterized protein); A0A452ZNV8 (IPPc domain-containing protein); A0A452ZR48 (Uncharacterized protein); A0A452ZX50 (SAC domain-containing protein); A0A453AJB9 (Phosphoinositide phospholipase C); A0A453C629 (Uncharacterized protein); A0A453D1J0 (Phosphatidylinositol 4-phosphate 5-kinase); A0A453DC64 (PI3K/PI4K domain-containing protein); A0A453DCV6 (Uncharacterized protein); A0A453DPJ7 (Uncharacterized protein); A0A453E813 (IPPc domain-containing protein); A0A453EQ98 (PI3K/PI4K domain-containing protein); A0A453EZR9 (LRRNT_2 domain-containing protein); A0A453F7T6 (IPPc domain-containing protein); A0A453FSG9 (IPPc domain-containing protein); A0A453H5N4 (Phosphatidylinositol 4-phosphate 5-kinase); A0A453H795 (Uncharacterized protein); A0A453HKP7 (Uncharacterized protein); A0A453HRJ9 (Phosphatidylinositol 4-phosphate 5-kinase); A0A453I0F2 (Phosphatidylinositol 4-phosphate 5-kinase); A0A453I0S8 (PIPK domain-containing protein); A0A453IB59 (SAC domain-containing protein); A0A453IB91 (Phosphoinositide phospholipase C); A0A453IHQ4 (IPPc domain-containing protein); A0A453IJY2 (IPPc domain-containing protein); A0A453K665 (Uncharacterized protein); A0A453KRY7 (IPPc domain-containing protein); A0A453L1P9 (PI3K/PI4K domain-containing protein); A0A453L6U1 (IPPc domain-containing protein); A0A453PJE1 (IPPc domain-containing protein); A0A453Q4R2 (Phosphatidylinositol 4-phosphate 5-kinase); A0A453RAT7 (PIPK domain-containing protein); A0A453RLI6 (IPPc domain-containing protein); A0A453SR03 (Inositol polyphosphate multikinase); A0A453TEI5 (PIPK domain-containing protein); A0A453TF13 (PIPK domain-containing protein)
